Thiamine metabolism - Nothoprocta perdicaria (Chilean tinamou)
KEGG pathway npd00730
Organism: Nothoprocta perdicaria (Chilean tinamou) (Eukaryotes > Animals > Birds > Palaeognathae)
Derived from the reference map by orthology, which does not show that the pathway is active here.
Class: Metabolism > Metabolism of cofactors and vitamins

Reactions
Thiamin monophosphate => Thiamine. Thiamin monophosphate + H2O <=> Thiamine + Orthophosphate (R02135, EC 3.1.3.1, 3.1.3.2). Catalysed by alkaline phosphatase: 112952401, ALPL (112957425); low molecular weight phosphotyrosine protein phosphatase: ACP1 (112951914).
Thiamine => Thiamin diphosphate. ATP + Thiamine <=> AMP + Thiamin diphosphate (R00619, EC 2.7.6.2). Catalysed by thiamine pyrophosphokinase: TPK1 (112945564).
Thiamin diphosphate => Thiamin monophosphate. Thiamin diphosphate + H2O <=> Thiamin monophosphate + Orthophosphate (R00615, EC 3.6.1.15). Catalysed by nucleoside-triphosphatase: NTPCR (112959372).
Thiamin diphosphate => Thiamin triphosphate. Thiamin diphosphate + ADP <=> Thiamin triphosphate + AMP (R11319, EC 2.7.4.3). Catalysed by adenylate kinase: AK4 (112945533), AK2 (112950801), AK8 (112955826), AK1 (112955896), AK7 (112956953), AK5 (112960409).
[Enzyme]-cysteine + L-Cysteine => [Enzyme]-S-sulfanylcysteine. [Enzyme]-cysteine + L-Cysteine <=> [Enzyme]-S-sulfanylcysteine + L-Alanine (R07460, EC 2.8.1.7). Catalysed by cysteine desulfurase: NFS1 (112945659).

Compounds on the reference map, across all species
NAD+; Pyridoxal phosphate; Pyruvate; Glycine; Thiamin diphosphate; L-Tyrosine; L-Cysteine; D-Glyceraldehyde 3-phosphate; Thiamine; Thiamin monophosphate; 4-Amino-5-hydroxymethyl-2-methylpyrimidine; Thiamine acetic acid; Thiamin triphosphate; Aminoimidazole ribotide; 5-(2-Hydroxyethyl)-4-methylthiazole; 4-Methyl-5-(2-phosphooxyethyl)thiazole; 4-Amino-2-methyl-5-(phosphooxymethyl)pyrimidine; 4-Amino-5-hydroxymethyl-2-methylpyrimidine diphosphate; Thiamine aldehyde; 1-Deoxy-D-xylulose 5-phosphate; Iminoglycine; Sulfur-carrier protein; [Enzyme]-cysteine; [Enzyme]-S-sulfanylcysteine; Adenylyl-[sulfur-carrier protein]; Thiocarboxy-[sulfur-carrier protein]; N-Formyl-4-amino-5-aminomethyl-2-methylpyrimidine; 2-[(2R,5Z)-2-Carboxy-4-methylthiazol-5(2H)-ylidene]ethyl phosphate; 2-(2-Carboxy-4-methylthiazol-5-yl)ethyl phosphate; 4-Amino-5-aminomethyl-2-methylpyrimidine; ADP-5-ethyl-4-methylthiazole-2-carboxylate

Related pathways
Glycolysis / Gluconeogenesis; Purine metabolism; Glycine, serine and threonine metabolism; Cysteine and methionine metabolism; Phenylalanine, tyrosine and tryptophan biosynthesis; Vitamin B6 metabolism
